A KEGG organism pathway
Organism: Emys orbicularis (European pond turtle) (Eukaryotes > Animals > Reptiles > Testudines)
Derived from the reference map by orthology, which does not show that the pathway is active here.
Only part of this genome's gene assignments is listed here.

[Interactions and regulation (reference wiring, genes placed by orthology)]
NFS1 activates TST.
TST activates MOCS3.
NFS1 activates MOCS3.
URM1 activates MOCS3.
MOCS2 binds MOCS3.

[Genes]
TST (135885931): thiosulfate/3-mercaptopyruvate sulfurtransferase [K01011; EC 2.8.1.1, 2.8.1.2]
MOCS2 (135880069): molybdopterin synthase catalytic subunit [K03635; EC 2.8.1.12]
NFS1 (135886837): cysteine desulfurase [K04487; EC 2.8.1.7]
MOCS3 (135887068): adenylyltransferase and sulfurtransferase [K11996; EC 2.7.7.80, 2.8.1.11]
URM1 (135891330): ubiquitin related modifier 1 [K12161]

The pathway described above: Sulfur relay system - Emys orbicularis (European pond turtle)
KEGG pathway eob04122
Class: Genetic Information Processing > Folding, sorting and degradation
